# Adipocytokine signaling pathway - Caretta caretta (Loggerhead turtle)
KEGG pathway ccay04920
Organism: Caretta caretta (Loggerhead turtle) (Eukaryotes > Animals > Reptiles > Testudines)
Genes are placed on KEGG's reference pathway by orthology. The organism may not use every step.
Class: Organismal Systems > Endocrine system

Increased adipocyte volume and number are positively correlated with leptin production, and negatively correlated with production of adiponectin. Leptin is an important regulator of energy intake and metabolic rate primarily by acting at hypothalamic nuclei. Leptin exerts its anorectic effects by modulating the levels of neuropeptides such as NPY, AGRP, and alpha-MSH. This leptin action is through the JAK kinase, STAT3 phosphorylation, and nuclear transcriptional effect. Adiponectin lowers plasma glucose and FFAs. These effects are partly accounted for by adiponectin-induced AMPK activation, which in turn stimulates skeletal muscle fatty acid oxidation and glucose uptake. Furthermore, activation of AMPK by adiponectin suppresses endogenous glucose production, concomitantly with inhibition of PEPCK and G6Pase expression. The proinflammatory cytokine TNFalpha has been implicated as a link between obesity and insulin resistance. TNFalpha interferes with early steps of insulin signaling. Several data have shown that TNFalpha inhibits IRS1 tyrosine phosphorylation by promoting its serine phosphorylation. Among the serine/threonine kinases activated by TNFalpha, JNK, mTOR and IKK have been shown to be involved in this phosphorylation.

[Interactions and regulation (reference wiring, genes placed by orthology)]
TNF/125621277 [TNF] activates TNFRSF1A and TNFRSF1B.
TNFRSF1A activates TRADD.
TRADD activates TRAF2.
TRAF2 indirectly activates MTOR, MAPK10/MAPK8/MAPK9 and CHUK/IKBKB/IKBKG.
MTOR inhibits IRS1 group (IRS1, IRS2, IRS4, 125628580 [IRS1]).
CHUK/IKBKB/IKBKG phosphorylates NFKBIB/NFKBIA/NFKBIE.
CHUK/IKBKB/IKBKG inhibits IRS1 group by phosphorylation.
MAPK10/MAPK8/MAPK9 inhibits IRS1 group by phosphorylation.
TNFRSF1B activates TRAF2.
NFKB1/RELA dissociates from NFKBIB/NFKBIA/NFKBIE.
NFKB1/RELA induces expression of SOCS3/125627912 [SOCS3].
SOCS3/125627912 [SOCS3] inhibits IRS1 group, LEPR and JAK2.
LEPR activates JAK2.
LEPR indirectly activates PPARA and STK11.
JAK2 activates STAT3 and PTPN11/125624525 [PTPN11] by phosphorylation.
STAT3 induces expression of SOCS3/125627912 [SOCS3], POMC and CPT1C/CPT1A/CPT1B.
STAT3 represses expression of PPARGC1A, AGRP and NPY/125626784 [NPY].
CPT1C/CPT1A/CPT1B is linked to ACSL1 group (ACSL1, ACSL5, ACSL6, ACSL3, ACSL4, ACSBG2, ACSBG1) via Acyl-CoA.
ACSL1 group is linked to Fatty acid (relation type not given).
PPARA induces expression of CPT1C/CPT1A/CPT1B.
PPARA is linked to Long-chain fatty acid (relation type not given).
STK11 activates PRKAA1 group (PRKAA1, PRKAA2, PRKAB1, PRKAB2, PRKAG1, PRKAG2, PRKAG3) by phosphorylation.
PRKAA1 group indirectly activates SLC2A4/SLC2A1.
PRKAA1 group indirectly inhibits PCK2/PCK1 and G6PC3 group (G6PC3, G6PC2, 125626704 [G6PC], 125626705 [G6PC], 125626725 [G6PC]).
PRKAA1 group inhibits ACACB by phosphorylation.
ACACB is linked to CPT1C/CPT1A/CPT1B via Malonyl-CoA.
PRKCQ activates CHUK/IKBKB/IKBKG and MAPK10/MAPK8/MAPK9.
PRKCQ is linked to Diacylglycerol (relation type not given).
AKT2/AKT3/AKT1 is linked to N-Acylsphingosine (relation type not given).
CD36 is linked to Fatty acid (relation type not given).
LEP activates LEPR.
ADIPOQ activates ADIPOR1/ADIPOR2/125628418 [ADIPOR].
ADIPOR1/ADIPOR2/125628418 [ADIPOR] indirectly activates PPARA.
ADIPOR1/ADIPOR2/125628418 [ADIPOR] binds APPL1.
Calcium cation activates CAMKK2.
CAMKK2 activates PRKAA1 group by phosphorylation.
RXRA/RXRB/RXRG is linked to 9-cis-Retinoic acid (relation type not given).

[Genes]
RXRB (125621182): retinoic acid receptor RXR-beta [K08525]
TNF (125621230): tumor necrosis factor superfamily, member 2 [K03156]
125621277: tumor necrosis factor superfamily, member 2 [K03156]
SOCS3 (125621331): suppressor of cytokine signaling 3 [K04696]
TNFRSF1A (125621893): tumor necrosis factor receptor superfamily member 1A isoform X1 [K03158]
PCK2 (125622247): phosphoenolpyruvate carboxykinase [GTP], mitochondrial [K01596; EC 4.1.1.32]
PCK1 (125622385): phosphoenolpyruvate carboxykinase, cytosolic [GTP] [K01596; EC 4.1.1.32]
PRKAB1 (125622724): 5'-AMP-activated protein kinase subunit beta-1 [K07199]
ACACB (125622905): acetyl-CoA carboxylase 2 isoform X1 [K01946; EC 6.4.1.2, 6.3.4.14, 2.1.3.15]
CAMKK2 (125622916): calcium/calmodulin-dependent protein kinase kinase 2 isoform X1 [K07359; EC 2.7.11.17]
PTPN11 (125623239): tyrosine-protein phosphatase non-receptor type 11 isoform X1 [K07293; EC 3.1.3.48]
CPT1B (125623329): carnitine O-palmitoyltransferase 1, muscle isoform [K19523; EC 2.3.1.21]
TRAF2 (125623442): TNF receptor-associated factor 2 isoform X1 [K03173; EC 2.3.2.27]
RXRA (125623575): retinoic acid receptor RXR-alpha isoform X1 [K08524]
PPARA (125624194): LOW QUALITY PROTEIN: peroxisome proliferator-activated receptor alpha [K07294]
SLC2A1 (125624328): solute carrier family 2, facilitated glucose transporter member 1 isoform X1 [K07299]
MTOR (125624346): serine/threonine-protein kinase mTOR isoform X1 [K07203; EC 2.7.11.1]
TNFRSF1B (125624521): tumor necrosis factor receptor superfamily member 1B [K05141]
125624525: tyrosine-protein phosphatase non-receptor type 11-like isoform X1 [K07293; EC 3.1.3.48]
ADIPOR1 (125625070): adiponectin receptor protein 1 [K07297]
LEP (125625559): leptin [K05424]
ADIPOR2 (125626007): adiponectin receptor protein 2 isoform X1 [K07297]
IKBKB (125626298): inhibitor of nuclear factor kappa-B kinase subunit beta isoform X1 [K07209; EC 2.7.11.10]
STAT3 (125626679): signal transducer and activator of transcription 3 isoform X1 [K04692]
125626704: glucose-6-phosphatase catalytic subunit 1-like [K01084; EC 3.1.3.9]
125626705: glucose-6-phosphatase catalytic subunit 1-like isoform X1 [K01084; EC 3.1.3.9]
125626725: glucose-6-phosphatase catalytic subunit 1-like [K01084; EC 3.1.3.9]
125626784: neuropeptide Y [K05232]
G6PC3 (125626878): glucose-6-phosphatase 3 isoform X1 [K01084; EC 3.1.3.9]
STK11 (125626952): serine/threonine-protein kinase STK11 isoform X1 [K07298; EC 2.7.11.1]
ACSBG2 (125627260): long-chain-fatty-acid--CoA ligase ACSBG2 [K15013; EC 6.2.1.3]
PRKAG1 (125627462): 5'-AMP-activated protein kinase subunit gamma-1 isoform X1 [K07200]
125627912: suppressor of cytokine signaling 3-like [K04696]
AKT2 (125628110): RAC-beta serine/threonine-protein kinase isoform X1 [K04456; EC 2.7.11.1]
NFKBIB (125628182): LOW QUALITY PROTEIN: NF-kappa-B inhibitor beta [K02581]
CPT1C (125628259): carnitine O-palmitoyltransferase 1, brain isoform isoform X1 [K08765; EC 2.3.1.21]
125628418: adiponectin receptor [K07297]
IKBKG (125628486): NF-kappa-B essential modulator isoform X1 [K07210]
125628580: insulin receptor substrate 1 [K16172]
SLC2A4 (125628638): solute carrier family 2, facilitated glucose transporter member 4 isoform X1 [K07191]
CD36 (125630481): platelet glycoprotein 4 [K06259]
PRKCQ (125630542): protein kinase C theta type isoform X1 [K18052; EC 2.7.11.13]
PRKAG2 (125631215): 5'-AMP-activated protein kinase subunit gamma-2 isoform X1 [K07200]
NPY (125631546): pro-neuropeptide Y [K05232]
NFKBIE (125633775): NF-kappa-B inhibitor epsilon [K05872]
AKT3 (125633846): RAC-gamma serine/threonine-protein kinase isoform X1 [K04456; EC 2.7.11.1]
POMC (125634741): pro-opiomelanocortin [K05228]
NFKB1 (125635313): nuclear factor NF-kappa-B p105 subunit isoform X1 [K02580]
ACSL1 (125635799): long-chain-fatty-acid--CoA ligase 1 isoform X1 [K01897; EC 6.2.1.3]
MAPK10 (125635834): mitogen-activated protein kinase 10 isoform X1 [K04440; EC 2.7.11.24]
PPARGC1A (125636113): peroxisome proliferator-activated receptor gamma coactivator 1-alpha isoform X1 [K07202]
PRKAA1 (125636629): 5'-AMP-activated protein kinase catalytic subunit alpha-1 isoform X1 [K07198; EC 2.7.11.31]
JAK2 (125636763): tyrosine-protein kinase JAK2 isoform X1 [K04447; EC 2.7.10.2]
AKT1 (125638191): RAC-alpha serine/threonine-protein kinase isoform X1 [K04456; EC 2.7.11.1]
NFKBIA (125638753): NF-kappa-B inhibitor alpha [K04734]
IRS2 (125638833): insulin receptor substrate 2 isoform X1 [K07187]
CPT1A (125639165): carnitine O-palmitoyltransferase 1, liver isoform isoform X1 [K08765; EC 2.3.1.21]
RELA (125639301): transcription factor p65 isoform X1 [K04735]
APPL1 (125639506): DCC-interacting protein 13-alpha isoform X1 [K08733]
ACSL5 (125639968): long-chain-fatty-acid--CoA ligase 5 isoform X1 [K01897; EC 6.2.1.3]
CHUK (125640184): inhibitor of nuclear factor kappa-B kinase subunit alpha [K04467; EC 2.7.11.10]
MAPK8 (125640528): mitogen-activated protein kinase 8 isoform X1 [K04440; EC 2.7.11.24]
MAPK9 (125640964): mitogen-activated protein kinase 9 isoform X1 [K04440; EC 2.7.11.24]
ACSL6 (125641207): long-chain-fatty-acid--CoA ligase 6 isoform X1 [K01897; EC 6.2.1.3]
PRKAA2 (125641346): 5'-AMP-activated protein kinase catalytic subunit alpha-2 isoform X1 [K07198; EC 2.7.11.31]
RXRG (125641597): retinoic acid receptor RXR-gamma isoform X1 [K08526]
PRKAB2 (125641639): 5'-AMP-activated protein kinase subunit beta-2 [K07199]
LEPR (125641660): leptin receptor isoform X1 [K05062]
ACSL3 (125642286): fatty acid CoA ligase Acsl3 [K01897; EC 6.2.1.3]
IRS1 (125642789): LOW QUALITY PROTEIN: insulin receptor substrate 1 [K16172]
ADIPOQ (125642932): adiponectin isoform X1 [K07296]
ACSL4 (125643170): long-chain-fatty-acid--CoA ligase 4 isoform X1 [K01897; EC 6.2.1.3]
IRS4 (125643230): insulin receptor substrate 4 isoform X1 [K07187]
ACSBG1 (125643594): long-chain-fatty-acid--CoA ligase ACSBG1 isoform X1 [K15013; EC 6.2.1.3]
PRKAG3 (125644580): 5'-AMP-activated protein kinase subunit gamma-3 [K07200]
G6PC2 (125645014): glucose-6-phosphatase 2 [K01084; EC 3.1.3.9]
TRADD (125645273): tumor necrosis factor receptor type 1-associated DEATH domain protein [K03171]
AGRP (125645284): agouti related protein [K05231]

[Compounds on the reference map, across all species]
Acyl-CoA; Calcium cation; Malonyl-CoA; Fatty acid; Diacylglycerol; N-Acylsphingosine; Long-chain fatty acid; 9-cis-Retinoic acid

[Related pathways]
MAPK signaling pathway; Insulin signaling pathway
